Organism: Flavobacterium lacus. Proteins placed by automatic annotation (unreviewed entries).

Sub-pathway: protein N(6)-(lipoyl)lysine from octanoyl-[acyl-carrier-protein]
Step 1 of 2: lipoyl(octanoyl) transferase (EC 2.3.1.181). Genes: lipB (B0I10_10837, A0A328WSV7)
  octanoyl-[ACP] + L-lysyl-[protein] = N(6)-octanoyl-L-lysyl-[protein] + holo-[ACP] + H(+) [RHEA:17665]
Step 2 of 2: lipoyl synthase (EC 2.8.1.8). Genes: lipA (B0I10_11442, A0A328WNF7)
  [[Fe-S] cluster scaffold protein carrying a second [4Fe-4S](2+) cluster] + N(6)-octanoyl-L-lysyl-[protein] + 2 oxidized [2Fe-2S]-[ferredoxin] + 2 S-adenosyl-L-methionine + 4 H(+) = [[Fe-S] cluster scaffold protein] + N(6)-[(R)-dihydrolipoyl]-L-lysyl-[protein] + 4 Fe(3+) + 2 hydrogen sulfide + 2 5'-deoxyadenosine + 2 L-methionine + 2 reduced [2Fe-2S]-[ferredoxin] [RHEA:16585]

Pathway: protein lipoylation via endogenous pathway (protein modification) in Flavobacterium lacus.
